EMBL GEMs Micromonospora avicenniae DSM 45758: TCA cycle
Organism: Micromonospora avicenniae DSM 45758
4 reactions and 6 genes.
The model file names no subsystems; reactions are grouped by the subsystem or pathway that their identifiers have in BiGG, VMH, KEGG or MetaCyc, so a group may be only a fragment of its pathway.

reaction | equation | compartment | EC | gene rule | PMID
2-oxoglutarate synthase (rev) | 2-Oxoglutarate + CoA + H+ + Oxidized ferredoxin -> CO2 + Succinyl-CoA + Reduced ferredoxin | cytosol | 1.2.7.3 | - | -
Pyruvate carboxylase | ATP + Bicarbonate + Pyruvate -> ADP + H+ + Oxaloacetate + Phosphate | cytosol | 6.4.1.1 | WP_076471370.1 or WP_076472109.1 | -
Pyruvate dehydrogenase (dihydrolipoamide dehydrogenase) reversible | NAD+ + Dihydrolipoamide -> H+ + NADH + Lipoamide | cytosol | 1.8.1.4 | WP_076469910.1 or WP_076472777.1 or (WP_076471113.1 and WP_076474165.1) | -
Oxoglutarate dehydrogenase (lipoamide) | 2-Oxoglutarate + H+ + Lipoamide <-> CO2 + S Succinyldihydrolipoamide | cytosol | 1.2.4.2 | - | -